Organism: Stenotrophomonas pictorum JCM 9942. Proteins placed by automatic annotation (unreviewed entries).

Member: phosphogluconate dehydratase (EC 4.2.1.12). Genes: edd (ARC78_08625, A0A0R0AF34)
  6-phospho-D-gluconate = 2-dehydro-3-deoxy-6-phospho-D-gluconate + H2O [RHEA:17277]

Pathway: Entner-Doudoroff pathway (carbohydrate metabolism) in Stenotrophomonas pictorum JCM 9942.
